S-adenosylmethioninamine biosynthesis in Luteibacter rhizovicinus

Class: Amine and polyamine biosynthesis. Proteins placed by automatic annotation (unreviewed entries).

Sub-pathway: S-adenosylmethioninamine from S-adenosyl-L-methionine
Step 1 of 1: adenosylmethionine decarboxylase (EC 4.1.1.50). Genes: speD (EC912_10854, A0A4R3YMK4)
  S-adenosyl-L-methionine + H(+) = S-adenosyl 3-(methylsulfanyl)propylamine + CO2 [RHEA:15981]
